Organism: Beta vulgaris subsp. vulgaris
Source: MapMan bin assignment (MapMan store resource 534)

Genes assigned to this bin (1):
- bv1_004140_ayfy

MapMan bin: Protein homeostasis > proteolysis > metallopeptidase activities > M48-class metallopeptidase activities > zinc metalloprotease (STE24)
Identifier: 19.4.5.5.2
Parent bin: Protein homeostasis > proteolysis > metallopeptidase activities > M48-class metallopeptidase activities
